L-methionine biosynthesis via salvage pathway in Acanthopleuribacter pedis

Class: Amino-acid biosynthesis. Proteins placed by automatic annotation (unreviewed entries).

Sub-pathway: S-methyl-5-thio-alpha-D-ribose 1-phosphate from S-methyl-5'-thioadenosine (phosphorylase route)
Step 1 of 1: S-methyl-5'-thioadenosine phosphorylase (EC 2.4.2.28). Genes: mtnP (J3U88_10955, A0A8J7Q6E7)
  S-methyl-5'-thioadenosine + phosphate = 5-(methylsulfanyl)-alpha-D-ribose 1-phosphate + adenine [RHEA:11852]

Sub-pathway: L-methionine from S-methyl-5-thio-alpha-D-ribose 1-phosphate
Step 1 of 6: S-methyl-5-thioribose-1-phosphate isomerase (EC 5.3.1.23). Genes: mtnA (J3U88_12055, A0A8J7QJ70)
  5-(methylsulfanyl)-alpha-D-ribose 1-phosphate = 5-(methylsulfanyl)-D-ribulose 1-phosphate [RHEA:19989]
Step 2 of 6: methylthioribulose 1-phosphate dehydratase (EC 4.2.1.109). Genes: mtnB (J3U88_04870, A0A8J7Q3Q7)
  5-(methylsulfanyl)-D-ribulose 1-phosphate = 5-methylsulfanyl-2,3-dioxopentyl phosphate + H2O [RHEA:15549]
Step 3 of 6: acireductone synthase (EC 3.1.3.77); acireductone dioxygenase (Fe(2+)-requiring) (EC 1.13.11.54); acireductone dioxygenase (Ni(2+)-requiring) (EC 1.13.11.53). Genes: mtnC (J3U88_04865, A0A8J7QFV3)
  5-methylsulfanyl-2,3-dioxopentyl phosphate + H2O = 1,2-dihydroxy-5-(methylsulfanyl)pent-1-en-3-one + phosphate [RHEA:21700]
  1,2-dihydroxy-5-(methylsulfanyl)pent-1-en-3-one + O2 = 4-methylsulfanyl-2-oxobutanoate + formate + 2 H(+) [RHEA:24504]
  1,2-dihydroxy-5-(methylsulfanyl)pent-1-en-3-one + O2 = 3-(methylsulfanyl)propanoate + CO + formate + 2 H(+) [RHEA:14161]
